Tricarboxylic acid cycle in Pantoea agglomerans

Class: Carbohydrate metabolism. Proteins placed by automatic annotation (unreviewed entries).

Sub-pathway: (S)-malate from fumarate
Step 1 of 1: fumarate hydratase (EC 4.2.1.2). Genes: fumC (NCTC9381_02846, A0A379AI37)
  (S)-malate = fumarate + H2O [RHEA:12460]

Sub-pathway: oxaloacetate from (S)-malate (quinone route)
Step 1 of 1: malate dehydrogenase (quinone) (EC 1.1.5.4). Genes: mqo_1 (NCTC9381_00316, A0A379AA38), mqo_5 (NCTC9381_05457, A0A379LQZ7), mqo_2 (NCTC9381_05454, A0A379LR08), mqo_4 (NCTC9381_05456, A0A379LR13), mqo_3 (NCTC9381_05455, A0A379LT04)
  (S)-malate + a quinone = a quinol + oxaloacetate [RHEA:46012]

Sub-pathway: isocitrate from oxaloacetate
Step 2 of 2: aconitate hydratase (EC 4.2.1.3). Genes: acnA_3 (NCTC9381_02493, A0A379AGB5)
  citrate = D-threo-isocitrate [RHEA:10336]

Sub-pathway: succinate from succinyl-CoA (ligase route)
Step 1 of 1: succinate--CoA ligase (ADP-forming) (EC 6.2.1.5); succinate--CoA ligase (GDP-forming) (EC 6.2.1.4). Genes: sucC (C7430_11083, A0A1T4JMF9), sucD (C7430_11082, A0A379AIV3)
  succinate + ATP + CoA = succinyl-CoA + ADP + phosphate [RHEA:17661]
  GTP + succinate + CoA = succinyl-CoA + GDP + phosphate [RHEA:22120]

Not placed at a step:
Other members. Genes: sdhD (NCTC9381_03779, A0A379AIW7), gltA_2 (NCTC9381_03781, A0A379AJ40), 675_11 (A0A7T8CLZ5)
